EMBL GEMs Polaromonas naphthalenivorans CJ2: Central Metabolism
Organism: Polaromonas naphthalenivorans CJ2
3 reactions and 6 genes.
The model file names no subsystems; reactions are grouped by the subsystem or pathway that their identifiers have in BiGG, VMH, KEGG or MetaCyc, so a group may be only a fragment of its pathway.

reaction | equation | compartment | EC | gene rule | PMID
G3PD: Glycerol-3-phosphate dehydrogenase (FAD) | Flavin adenine dinucleotide oxidized + Glycerol 3-phosphate -> Dihydroxyacetone phosphate + Flavin adenine dinucleotide reduced | cytosol | 1.1.99.5 | WP_011799759.1 | -
INS2D: Inositol 2-dehydrogenase | Myo-Inositol + Nicotinamide adenine dinucleotide -> H+ + Nicotinamide adenine dinucleotide - reduced + 2-Inosose | cytosol | 1.1.1.18 | WP_011798415.1 or WP_011801058.1 | -
OCOAT1: 3-oxoacid CoA-transferase (Succinyl-CoA: acetoacetate) | Acetoacetate + Succinyl-CoA -> Acetoacetyl-CoA + Succinate | cytosol | 2.8.3.5 | WP_011799489.1 or WP_011802036.1 or (WP_011802036.1 and WP_011802037.1) | -